# RNA biosynthesis > transcriptional regulation > transcriptional repression > LEUNIG-SEUSS repressor complex

Organism: Tarenaya hassleriana
Source: MapMan bin assignment (PLAZA 5.0)

RNA biosynthesis > transcriptional regulation > transcriptional repression > LEUNIG-SEUSS repressor complex > component LUG/LUH (7):
- THA.LOC104803821
- THA.LOC104801044
- THA.LOC104815255
- THA.LOC104804680
- THA.LOC104809014
- THA.LOC104808783
- THA.LOC104819886

RNA biosynthesis > transcriptional regulation > transcriptional repression > LEUNIG-SEUSS repressor complex > adapter component SEU/SLK (5):
- THA.LOC104798857
- THA.LOC104798863
- THA.LOC104800262
- THA.LOC104812066
- THA.LOC104818274

Identifier: 15.5.51.6
Parent bin: RNA biosynthesis > transcriptional regulation > transcriptional repression
Child terms with annotated genes: RNA biosynthesis > transcriptional regulation > transcriptional repression > LEUNIG-SEUSS repressor complex > component LUG/LUH (7); RNA biosynthesis > transcriptional regulation > transcriptional repression > LEUNIG-SEUSS repressor complex > adapter component SEU/SLK (5)
